Pathway: Salivary secretion - Bubalus bubalis (water buffalo)
KEGG pathway bbub04970
Organism: Bubalus bubalis (water buffalo) (Eukaryotes > Animals > Mammals > Artiodactyla)
Projected from a reference pathway through KEGG orthologs, so not all of it need apply to this organism.
Class: Organismal Systems > Digestive system

Saliva has manifold functions in maintaining the integrity of the oral tissues, in protecting teeth from caries, in the tasting and ingestion of food, in speech and in the tolerance of tenures, for example. Salivary secretion occurs in response to stimulation by neurotransmitters released from autonomic nerve endings. There are two secretory pathways: protein exocytosis and fluid secretion. Sympathetic stimulation leads to the activation of adenylate cyclase and accumulation of intracellular cAMP. The elevation of cAMP causes the secretion of proteins such as amylase and mucin. In contrast, parasympathetic stimulation activates phospholipase C and causes the elevation of intracellular Ca2+, which leads to fluid secretion; that is, water and ion transport. Ca2+ also induces amylase secretion, but the amount is smaller than that induced by cAMP.

Interactions and regulation (reference wiring, genes placed by orthology)
* L-Noradrenaline activates ADRB1/ADRB2/ADRB3 and ADRA1A/ADRA1B/ADRA1D.
* ADRB1/ADRB2/ADRB3 activates GNAS/112577614 [GNAS].
* GNAS/112577614 [GNAS] activates ADCY1 group (ADCY1, ADCY2, ADCY3, ADCY4, ADCY5, ADCY6, ADCY7, ADCY8, ADCY9).
* ADCY1 group activates 3',5'-Cyclic AMP.
* 3',5'-Cyclic AMP activates PRKACA/PRKACB.
* PRKACA/PRKACB acts indirectly on VAMP2.
* ADRA1A/ADRA1B/ADRA1D activates 102409250 [GNAQ].
* 102409250 [GNAQ] activates PLCB2 group (PLCB2, PLCB1, PLCB4, PLCB3).
* PLCB2 group activates Diacylglycerol and D-myo-Inositol 1,4,5-trisphosphate.
* Diacylglycerol activates PRKCA/PRKCB/PRKCG.
* D-myo-Inositol 1,4,5-trisphosphate activates ITPR1/ITPR2/ITPR3.
* Acetylcholine activates CHRM3.
* CHRM3 activates 102409250 [GNAQ].
* Calcium cation activates CALML4 group (CALML4, CALM1, CALM3, CALML6, CALM2, 102393421 [CALM], 102403292 [CALM], 102405655 [CALM], 102416387 [CALM], 123466194 [CALM]).
* Calcium cation acts indirectly on KCNN4, KCNMA1, BEST2 and 102399102 [AQP5].
* CALML4 group activates NOS1.
* NOS1 activates Nitric oxide.
* Nitric oxide activates GUCY1A2 group (GUCY1A2, GUCY1A1, GUCY1B1, 102400461 [GUCY1B]).
* GUCY1A2 group activates 3',5'-Cyclic GMP.
* 3',5'-Cyclic GMP activates PRKG1/PRKG2.
* PRKG1/PRKG2 activates CD38/BST1.
* CD38/BST1 activates Cyclic ADP-ribose.
* Cyclic ADP-ribose activates RYR3.
* 102399102 [AQP5] changes state to 102399102 [AQP5].

Genes
* 102389858: alpha-amylase [K01176; EC 3.2.1.1]
* 102406330: alpha-amylase [K01176; EC 3.2.1.1]
* CD38 (102401480): ADP-ribosyl cyclase 1 [K01242; EC 3.2.2.6, 2.4.99.20]
* ATP1A3 (102396896): sodium/potassium-transporting ATPase subunit alpha-3 isoform X1 [K01539; EC 7.2.2.13]
* ATP1A1 (102404308): sodium/potassium-transporting ATPase subunit alpha-1 [K01539; EC 7.2.2.13]
* ATP1A2 (102405290): sodium/potassium-transporting ATPase subunit alpha-2 [K01539; EC 7.2.2.13]
* ATP1A4 (102405960): sodium/potassium-transporting ATPase subunit alpha-4 isoform X2 [K01539; EC 7.2.2.13]
* ATP1B3 (102389327): sodium/potassium-transporting ATPase subunit beta-3 [K01540]
* ATP1B1 (102391404): sodium/potassium-transporting ATPase subunit beta-1 [K01540]
* ATP1B4 (102393025): protein ATP1B4 isoform X1 [K01540]
* ATP1B2 (102401420): sodium/potassium-transporting ATPase subunit beta-2 [K01540]
* CALML4 (102391725): calmodulin-like protein 4 isoform X1 [K02183]
* 102393421: calmodulin-1-like [K02183]
* CALM1 (102396094): calmodulin-1 isoform X2 [K02183]
* 102403292: calmodulin-1-like [K02183]
* 102405655: calmodulin [K02183]
* CALM3 (102406525): calmodulin-3 [K02183]
* CALML6 (102408582): LOW QUALITY PROTEIN: calmodulin-like protein 6 [K02183]
* CALM2 (102410813): calmodulin-2 [K02183]
* 102416387: calmodulin [K02183]
* 123466194: calmodulin-1-like [K02183]
* PRKCA (102415611): protein kinase C alpha type isoform X4 [K02677; EC 2.7.11.13]
* CHRM3 (102400238): muscarinic acetylcholine receptor M3 isoform X1 [K04131]
* ADRA1A (102415123): alpha-1A adrenergic receptor isoform X1 [K04135]
* ADRA1B (102390500): alpha-1B adrenergic receptor [K04136]
* ADRA1D (102413218): alpha-1D adrenergic receptor [K04137]
* ADRB1 (102399704): beta-1 adrenergic receptor [K04141]
* ADRB2 (102394435): beta-2 adrenergic receptor [K04142]
* ADRB3 (102411016): beta-3 adrenergic receptor isoform X2 [K04143]
* PRKACA (102392366): cAMP-dependent protein kinase catalytic subunit alpha isoform X1 [K04345; EC 2.7.11.11]
* PRKACB (102413383): cAMP-dependent protein kinase catalytic subunit beta isoform X4 [K04345; EC 2.7.11.11]
* GNAS (102408597): guanine nucleotide-binding protein G(s) subunit alpha isoforms XLas isoform X1 [K04632]
* 112577614: neuroendocrine secretory protein 55 [K04632]
* 102409250: guanine nucleotide-binding protein G(q) subunit alpha [K04634]
* KCNMA1 (102397404): potassium large conductance calcium-activated channel subfamily M alpha member 1 [K04936]
* KCNN4 (102412110): intermediate conductance calcium-activated potassium channel protein 4 [K04945]
* ITPR1 (102412452): inositol 1,4,5-trisphosphate receptor type 1 isoform X8 [K04958]
* ITPR2 (102401062): inositol 1,4,5-trisphosphate receptor type 2 isoform X2 [K04959]
* ITPR3 (102409793): inositol 1,4,5-trisphosphate receptor type 3 isoform X1 [K04960]
* RYR3 (102400486): ryanodine receptor 3 [K04963]
* TRPV6 (102398336): transient receptor potential cation channel subfamily V member 6 [K04975]
* SLC9A1 (102403111): sodium/hydrogen exchanger 1 [K05742]
* ATP2B3 (102390342): plasma membrane calcium-transporting ATPase 3 isoform X4 [K05850; EC 7.2.2.10]
* ATP2B1 (102394074): plasma membrane calcium-transporting ATPase 1 isoform X1 [K05850; EC 7.2.2.10]
* ATP2B4 (102395917): plasma membrane calcium-transporting ATPase 4 isoform X2 [K05850; EC 7.2.2.10]
* ATP2B2 (102406795): plasma membrane calcium-transporting ATPase 2 isoform X3 [K05850; EC 7.2.2.10]
* PLCB2 (102389945): 1-phosphatidylinositol 4,5-bisphosphate phosphodiesterase beta-2 isoform X1 [K05858; EC 3.1.4.11]
* PLCB1 (102405830): 1-phosphatidylinositol 4,5-bisphosphate phosphodiesterase beta-1 isoform X2 [K05858; EC 3.1.4.11]
* PLCB4 (102412320): 1-phosphatidylinositol 4,5-bisphosphate phosphodiesterase beta-4 isoform X3 [K05858; EC 3.1.4.11]
* PLCB3 (102413748): 1-phosphatidylinositol 4,5-bisphosphate phosphodiesterase beta-3 isoform X1 [K05858; EC 3.1.4.11]
* PRKG1 (102407722): cGMP-dependent protein kinase 1 isoform X2 [K07376; EC 2.7.11.12]
* ADCY1 (102415323): adenylate cyclase type 1 [K08041; EC 4.6.1.1]
* ADCY2 (102412622): adenylate cyclase type 2 [K08042; EC 4.6.1.1]
* ADCY3 (102407976): adenylate cyclase type 3 isoform X1 [K08043; EC 4.6.1.1]
* ADCY4 (102408103): adenylate cyclase type 4 isoform X2 [K08044; EC 4.6.1.1]
* ADCY5 (102405387): adenylate cyclase type 5 [K08045; EC 4.6.1.1]
* ADCY6 (102407637): adenylate cyclase type 6 isoform X1 [K08046; EC 4.6.1.1]
* ADCY7 (102410456): adenylate cyclase type 7 isoform X1 [K08047; EC 4.6.1.1]
* ADCY8 (102395302): adenylate cyclase type 8 isoform X3 [K08048; EC 4.6.1.1]
* ADCY9 (102404282): adenylate cyclase type 9 [K08049; EC 4.6.1.1]
* 102399102: aquaporin-5 isoform X1 [K09867]
* SLC12A2 (102406058): solute carrier family 12 member 2 isoform X1 [K10951]
* GUCY1A2 (102390736): guanylate cyclase soluble subunit alpha-2 [K12318; EC 4.6.1.2]
* GUCY1A1 (102394541): guanylate cyclase soluble subunit alpha-1 [K12318; EC 4.6.1.2]
* GUCY1B1 (102394244): guanylate cyclase soluble subunit beta-1 isoform X1 [K12319; EC 4.6.1.2]
* 102400461: LOW QUALITY PROTEIN: guanylate cyclase soluble subunit beta-2-like [K12319; EC 4.6.1.2]
* LPO (102405711): lactoperoxidase [K12550; EC 1.11.1.7]
* NOS1 (102400136): nitric oxide synthase, brain [K13240; EC 1.14.13.39]
* VAMP2 (102408985): vesicle-associated membrane protein 2 [K13504]
* SLC4A2 (102416209): anion exchange protein 2 [K13855]
* BEST2 (102393296): bestrophin-2 [K13879]
* 102403789: cystatin-C [K13899]
* 102399715: mucin-5 [K13908]
* MUC5B (102400045): mucin-5 [K13908]
* DMBT1 (102391800): deleted in malignant brain tumors 1 protein [K13912]
* 123327546: deleted in malignant brain tumors 1 protein [K13912]
* 102398384: lysozyme C, tracheal isozyme [K13915; EC 3.2.1.17]
* 102404841: lysozyme C, milk isozyme [K13915; EC 3.2.1.17]
* 102414598: lysozyme C, intestinal isozyme [K13915; EC 3.2.1.17]
* 102414936: Lysozyme C-1-like precursor [K13915; EC 3.2.1.17]
* 102415277: lysozyme C-1-like precursor [K13915; EC 3.2.1.17]
* 102415587: lysozyme C-2 [K13915; EC 3.2.1.17]
* 102416255: lysozyme C, non-stomach isozyme-like precursor [K13915; EC 3.2.1.17]
* 112584572: lysozyme C, tracheal isozyme [K13915; EC 3.2.1.17]
* 102402381: cathelicidin antimicrobial peptide [K13916]
* 102413293: cathelicidin antimicrobial peptide [K13916]
* 102413623: cathelicidin antimicrobial peptide [K13916]
* 102414941: cathelicidin antimicrobial peptide [K13916]
* 112577733: cathelicidin antimicrobial peptide [K13916]
* 112581107: cathelicidin antimicrobial peptide [K13916]
* 123464561: cathelicidin antimicrobial peptide [K13916]
* 123465246: cathelicidin antimicrobial peptide [K13916]
* BST1 (102400853): ADP-ribosyl cyclase 2 [K18152; EC 3.2.2.6, 2.4.99.20]
* PRKG2 (102405676): cGMP-dependent protein kinase 2 isoform X1 [K19477; EC 2.7.11.12]
* PRKCB (102407189): protein kinase C beta type isoform X2 [K19662; EC 2.7.11.13]
* PRKCG (102397646): protein kinase C gamma type [K19663; EC 2.7.11.13]
